One subsystem of EMBL GEMs Acidovorax avenae subsp avenae ATCC 19860, a genome-scale metabolic model of Acidovorax avenae subsp avenae ATCC 19860: 4 reactions and 3 genes.
The model file names no subsystems; reactions are grouped by the subsystem or pathway that their identifiers have in BiGG, VMH, KEGG or MetaCyc, so a group may be only a fragment of its pathway.

1. Nicotinate-mononucleotide adenylyltransferase, EC 6.3.5.1
   ATP + Deamino-NAD+ + L-Glutamine + H2O => AMP + L-Glutamate + H+ + Nicotinamide adenine dinucleotide + Diphosphate  (cytosol)
   Genes: WP_013593415.1 or WP_013594587.1

2. Nicotinamide ribonucleotide phosphohydrolase, EC 3.1.3.5
   H2O + NMN => Phosphate + N Ribosylnicotinamide C11H15N2O5  (cytosol)
   Genes: WP_013596247.1

3. Nicotinate D-ribonucleotide synthase (ATP), EC 2.7.1.173
   ATP + Nicotinate D-ribonucleoside => ADP + H+ + Nicotinate D-ribonucleotide  (cytosol)
   Genes: WP_013596247.1

4. 5'-nucleotidase, EC 3.1.3.5
   H2O + Nicotinate D-ribonucleotide => Phosphate + Nicotinate D-ribonucleoside  (cytosol)

Subsystem: NAD Metabolism